2-dehydro-3-deoxy-D-gluconate degradation in Plesiomonas shigelloides 302-73

Class: Carbohydrate acid metabolism. Proteins placed by automatic annotation (unreviewed entries).

Sub-pathway: D-glyceraldehyde 3-phosphate and pyruvate from 2-dehydro-3-deoxy-D-gluconate
Step 2 of 2: 2-dehydro-3-deoxy-phosphogluconate aldolase (EC 4.1.2.14); 2-dehydro-3-deoxy-phosphogluconate/2-dehydro-3-deoxy-6-phosphogalactonate aldolase (EC 4.1.2.55). Genes: PLESHI_01092 (R8AUU0)
  2-dehydro-3-deoxy-6-phospho-D-gluconate = D-glyceraldehyde 3-phosphate + pyruvate [RHEA:17089]
